Pyridoxine 5'-phosphate biosynthesis in Blastopirellula retiformator

Class: Cofactor biosynthesis. Proteins placed by automatic annotation (unreviewed entries).

Sub-pathway: pyridoxine 5'-phosphate from D-erythrose 4-phosphate
Step 3 of 5: phosphoserine transaminase (EC 2.6.1.52). Genes: serC (Enr8_39740, A0A5C5V0S7)
  O-phospho-L-serine + 2-oxoglutarate = 3-phosphooxypyruvate + L-glutamate [RHEA:14329]
  4-(phosphooxy)-L-threonine + 2-oxoglutarate = (R)-3-hydroxy-2-oxo-4-phosphooxybutanoate + L-glutamate [RHEA:16573]
Step 5 of 5: pyridoxine 5'-phosphate synthase (EC 2.6.99.2). Genes: pdxJ (Enr8_18660, A0A5C5V9B3)
  3-amino-2-oxopropyl phosphate + 1-deoxy-D-xylulose 5-phosphate = pyridoxine 5'-phosphate + phosphate + 2 H2O + H(+) [RHEA:15265]
